Glycerolipid metabolism in Isoptericola variabilis JZ7
Subsystem of EMBL GEMs Isoptericola variabilis JZ7, a genome-scale metabolic model of Isoptericola variabilis JZ7. It holds 3 reactions and 4 genes.
The model file names no subsystems; reactions are grouped by the subsystem or pathway that their identifiers have in BiGG, VMH, KEGG or MetaCyc, so a group may be only a fragment of its pathway.

- D-Glyceraldehyde + H+ + NADPH → Glycerol + NADP+ in the cytosol. Alcohol dehydrogenase  glycerol  NADP (EC 1.1.1.72), encoded by WP_069982836.1 or WP_069983244.1.
- ATP + Dihydroxyacetone → ADP + Dihydroxyacetone phosphate + H+ in the cytosol. Dihydroxyacetone kinase (EC 2.7.1.29), encoded by WP_084817841.1.
- D-Glyceraldehyde + H2O + NAD+ → (R)-Glycerate + 2 H+ + NADH in the cytosol. D-Glyceraldehyde dehydrogenase (EC 1.2.1.3), encoded by WP_069984644.1.

Genes: WP_069982836.1, WP_069983244.1, WP_084817841.1, WP_069984644.1